7,8-dihydroneopterin triphosphate biosynthesis in Rubrobacter radiotolerans

Class: Cofactor biosynthesis. Proteins placed by automatic annotation (unreviewed entries).

Sub-pathway: 7,8-dihydroneopterin triphosphate from GTP
Step 1 of 1: GTP cyclohydrolase I (EC 3.5.4.16). Genes: folE (RradSPS_1161, A0A023X2Z7)
  GTP + H2O = 7,8-dihydroneopterin 3'-triphosphate + formate + H(+) [RHEA:17473]
